Organism: Allorhizobium ampelinum S4, genome GCF_000016285.1 (Alphaproteobacteria); 5 of 5 orthologous groups of one pathway present.

- GcvP1, Glycine cleavage system protein P (pyridoxal-binding), N-terminal domain (COG0403; EC 1.4.4.2): AVI_RS08780 (WP_015916031.1, 954 aa)
- GcvP2, Glycine cleavage system protein P (pyridoxal-binding), C-terminal domain (COG1003; EC 1.4.4.2): AVI_RS08780 (WP_015916031.1, 954 aa)
- GcvT, Glycine cleavage system protein T (aminomethyltransferase) (COG0404; EC 2.1.2.10): AVI_RS08790 (WP_015916033.1, 379 aa), AVI_RS10730 (WP_041698070.1, 837 aa), AVI_RS14905 (WP_015917128.1, 997 aa), AVI_RS19750 (WP_012653903.1, 472 aa), AVI_RS20535 (WP_012654060.1, 987 aa)
- GcvH, Glycine cleavage system protein H (lipoate-binding) (COG0509): AVI_RS08785 (WP_015916032.1, 120 aa)
- Lpd, Dihydrolipoyl dehydrogenase (COG1249; EC 1.8.1.4): AVI_RS08145 (WP_015915908.1, 462 aa), AVI_RS08265 (WP_015915931.1, 481 aa), AVI_RS09705 (WP_015916189.1, 474 aa), AVI_RS16280 (WP_015917390.1, 468 aa)

Pathway or system: Glycine cleavage.
